Carotenoid biosynthesis

Organism: Malus domestica
Source: Plant Reactome R-MDO-1119449; GO: carotenoid biosynthetic process (GO:0016117)

Inferred computationally, by protein orthology, from the curated rice pathway; names of forms and residue numbers follow that pathway's proteins.

Part of: Secondary metabolism

Steps, following the curated links (steps without a link are placed after those that make their inputs):

1. zeaxanthin+NAD(P)H+H++O2->antheraxanthin+NAD(P)++H2O
zeaxanthin + NAD(P)H + O2 + H+ → antheraxanthin + NAD(P)+ + H2O
Compartment: plastid stroma
Where:
  NAD(P)H = any of NADH, NADPH
  NAD(P)+ = any of NAD+, NADP+
Next: step 2

2. antheraxanthin+NAD(P)H+H++O2->violaxanthin+NAD(P)++H2O
antheraxanthin + NAD(P)H + O2 + H+ → violaxanthin + NAD(P)+ + H2O
Compartment: plastid stroma
Catalyst: Homologues of zeaxanthin epoxidase (LOC_OS04G37619.1), zeaxanthin epoxidase activity (EC 1.14.15.21)
Where:
  violaxanthin = all-trans-violaxanthin
  Homologues of zeaxanthin epoxidase (LOC_OS04G37619.1) = any of LOC103403091, LOC103401379
Next: step 3

3. violaxanthin+L-ascorbate->antheraxanthin+L-dehydro-ascorbate+H2O
violaxanthin + L-ascorbate → antheraxanthin + L-dehydro-ascorbate + H2O
Compartment: plastid stroma
Catalyst: LOC103422031 [cytosol], violaxanthin de-epoxidase activity (EC 1.23.5.1)
Next: step 2

4. Geranylgeranyl-diphosphate geranylgeranyltransferase
2 geranylgeranyl diphosphate → prephytoene diphosphate + PPi
Compartment: plastid stroma
Catalyst: LOC103444252, 15-cis-phytoene synthase activity
Where:
  geranylgeranyl diphosphate = 2-trans,6-trans,10-trans-geranylgeranyl diphosphate
  prephytoene diphosphate = (1R,2R,3R)-prephytoene diphosphate
Next: step 5

5. prephytoene diphosphate->phytoene+diphosphate
prephytoene diphosphate → phytoene + PPi
Compartment: plastid stroma
Catalyst: LOC103444252, 15-cis-phytoene synthase activity
Where:
  phytoene = all-trans-phytoene

6. Carotene 7,8-desaturase
O2 + hydrogen donor + neurosporene → hydrogen acceptor + trans-lycopene + H2O
Compartment: plastid stroma
Catalyst: Homologues of zeta-carotene desaturase (LOC_OS07G10490.1), 9,9'-di-cis-zeta-carotene desaturase activity (EC 1.3.5.6)
Where:
  trans-lycopene = lycopene
  Homologues of zeta-carotene desaturase (LOC_OS07G10490.1) = any of MD04G0177100, MD12G0199100

7. zeinoxanthin+NADPH+O2->lutein+NADP++H2O
zeinoxanthin + O2 + NADPH → lutein + H2O + NADP+
Compartment: plastid stroma
Catalyst: MD14G0085300

Members (7): LOC103401379, LOC103403091, LOC103422031, LOC103444252, MD04G0177100, MD12G0199100, MD14G0085300